Pyridoxine 5'-phosphate biosynthesis in Corallococcus sicarius

Class: Cofactor biosynthesis. Proteins placed by automatic annotation (unreviewed entries).

Sub-pathway: pyridoxine 5'-phosphate from D-erythrose 4-phosphate
Step 3 of 5: phosphoserine transaminase (EC 2.6.1.52). Genes: serC (D7X12_09410, A0A3A8NXM5)
  O-phospho-L-serine + 2-oxoglutarate = 3-phosphooxypyruvate + L-glutamate [RHEA:14329]
  4-(phosphooxy)-L-threonine + 2-oxoglutarate = (R)-3-hydroxy-2-oxo-4-phosphooxybutanoate + L-glutamate [RHEA:16573]
Step 5 of 5: pyridoxine 5'-phosphate synthase (EC 2.6.99.2). Genes: pdxJ (D7X12_11950, A0A3A8NIU0)
  3-amino-2-oxopropyl phosphate + 1-deoxy-D-xylulose 5-phosphate = pyridoxine 5'-phosphate + phosphate + 2 H2O + H(+) [RHEA:15265]
